Organism: Microcystis aeruginosa NIES-843. Proteins placed by automatic annotation (unreviewed entries).

Other members. Genes: MAE_24320 (B0JHA2), MAE_60420 (B0JK10)

Pathway: protein glycosylation (protein modification) in Microcystis aeruginosa NIES-843.
